Fertilization

Organism: Rattus norvegicus
Source: Reactome R-RNO-1187000; GO: single fertilization (GO:0007338)

Inferred computationally, by protein orthology, from the curated human pathway; names of forms and residue numbers follow that pathway's proteins.

Part of: Reproduction
Contains the pathways:
- Sperm Motility And Taxes (followed by: Interaction With Cumulus Cells And The Zona Pellucida)
- Interaction With Cumulus Cells And The Zona Pellucida
- Acrosome Reaction and Sperm:Oocyte Membrane Binding

References, PMID: 12479616, 16467268

Members (sub-pathways included) (16): Acr, Catsper1, Catsper2, Catsper3, Catsper4, Catsperb, Catsperd, Catsperg, Cd9, Hvcn1, Hyal5, Izumo1, Izumo2, Izumo3, Izumo4, Kcnu1